Organism: Robbsia andropogonis. Proteins placed by automatic annotation (unreviewed entries).

Sub-pathway: (S)-tetrahydrodipicolinate from L-aspartate
Step 1 of 4: aspartate kinase (EC 2.7.2.4). Genes: WM40_23200 (A0A0F5JVX4)
  L-aspartate + ATP = 4-phospho-L-aspartate + ADP [RHEA:23776]
Step 2 of 4: aspartate-semialdehyde dehydrogenase (EC 1.2.1.11). Genes: WM40_07855 (A0A0F5K1L7)
  L-aspartate 4-semialdehyde + phosphate + NADP(+) = 4-phospho-L-aspartate + NADPH + H(+) [RHEA:24284]
Step 3 of 4: 4-hydroxy-tetrahydrodipicolinate synthase (EC 4.3.3.7). Genes: dapA (WM40_21545, A0A0F5JV57), dapA (WM40_19135, A0A0F5JWD6), WM40_19035 (A0A0F5JWX2), dapA (WM40_16845, A0A0F5JXV9)
  L-aspartate 4-semialdehyde + pyruvate = (2S,4S)-4-hydroxy-2,3,4,5-tetrahydrodipicolinate + H2O + H(+) [RHEA:34171]
Step 4 of 4: 4-hydroxy-tetrahydrodipicolinate reductase (EC 1.17.1.8). Genes: dapB (WM40_13520, A0A0F5JYZ9)
  (S)-2,3,4,5-tetrahydrodipicolinate + NAD(+) + H2O = (2S,4S)-4-hydroxy-2,3,4,5-tetrahydrodipicolinate + NADH + H(+) [RHEA:35323]
  (S)-2,3,4,5-tetrahydrodipicolinate + NADP(+) + H2O = (2S,4S)-4-hydroxy-2,3,4,5-tetrahydrodipicolinate + NADPH + H(+) [RHEA:35331]

Sub-pathway: L-lysine from DL-2,6-diaminopimelate
Step 1 of 1: diaminopimelate decarboxylase (EC 4.1.1.20). Genes: lysA (WM40_18325, A0A0F5JWM7)
  meso-2,6-diaminopimelate + H(+) = L-lysine + CO2 [RHEA:15101]

Sub-pathway: LL-2,6-diaminopimelate from (S)-tetrahydrodipicolinate (succinylase route)
Step 1 of 3: 2,3,4,5-tetrahydropyridine-2,6-dicarboxylate N-succinyltransferase (EC 2.3.1.117). Genes: dapD (WM40_15935, A0A0F5JXL7), dapD (WM40_14750, A0A0F5JY76)
  (S)-2,3,4,5-tetrahydrodipicolinate + succinyl-CoA + H2O = (S)-2-succinylamino-6-oxoheptanedioate + CoA [RHEA:17325]
Step 3 of 3: succinyl-diaminopimelate desuccinylase (EC 3.5.1.18). Genes: dapE (WM40_15945, A0A0F5JXQ8)
  N-succinyl-(2S,6S)-2,6-diaminopimelate + H2O = (2S,6S)-2,6-diaminopimelate + succinate [RHEA:22608]

Pathway: L-lysine biosynthesis via DAP pathway (amino-acid biosynthesis) in Robbsia andropogonis.
